# Protein biosynthesis > organelle machinery > plastidial ribosome > small ribosomal subunit proteome > component psPSRP3

Organism: Avicennia marina
Source: MapMan bin assignment (PLAZA 5.0)

Genes assigned to this bin (2):
- MSTRG.16882
- MSTRG.823

Identifier: 17.7.2.2.23
Parent bin: Protein biosynthesis > organelle machinery > plastidial ribosome > small ribosomal subunit proteome
